Organism: Streptomyces curacoi. Proteins placed by automatic annotation (unreviewed entries).

Member: glycerol-3-phosphate dehydrogenase [NAD(P)(+)] (EC 1.1.1.94); glycerol-3-phosphate dehydrogenase (NAD(+)) (EC 1.1.1.8). Genes: gpsA (AQI70_34550, A0A117NV36)
  sn-glycerol 3-phosphate + NAD(+) = dihydroxyacetone phosphate + NADH + H(+) [RHEA:11092]
  sn-glycerol 3-phosphate + NADP(+) = dihydroxyacetone phosphate + NADPH + H(+) [RHEA:11096]

Pathway: glycerophospholipid metabolism (membrane lipid metabolism) in Streptomyces curacoi.
